Arginine biosynthesis - Cylindrospermopsis curvispora
KEGG pathway ccur00220
Organism: Cylindrospermopsis curvispora (Prokaryotes > Bacteria > Cyanobacteriota > Raphidiopsis)
Genes are placed on KEGG's reference pathway by orthology. The organism may not use every step.
Class: Metabolism > Amino acid metabolism

Ornithine-ammonia cycle (module M00978, complete in this genome):
Step 1: Ammonia => L-Glutamine. ATP + L-Glutamate + Ammonia <=> ADP + Orthophosphate + L-Glutamine (R00253, EC 6.3.1.2). Catalysed by glutamine synthetase: glnA (IAR63_09490).
Step 2: L-Glutamine => Carbamoyl phosphate. 2 ATP + L-Glutamine + HCO3- + H2O <=> 2 ADP + Orthophosphate + L-Glutamate + Carbamoyl phosphate (R00575, EC 6.3.5.5). Catalysed by carbamoyl-phosphate synthase large subunit: carB (IAR63_14075); carbamoyl-phosphate synthase small subunit: carA (IAR63_03685).
Step 3: Carbamoyl phosphate => L-Citrulline. Carbamoyl phosphate + L-Ornithine <=> Orthophosphate + L-Citrulline (R01398, EC 2.1.3.3). Catalysed by ornithine carbamoyltransferase: argF (IAR63_03410).
Step 4: L-Citrulline => N-(L-Arginino)succinate. ATP + L-Citrulline + L-Aspartate <=> AMP + Diphosphate + N-(L-Arginino)succinate (R01954, EC 6.3.4.5). Catalysed by argininosuccinate synthase: IAR63_05305.
Step 5: N-(L-Arginino)succinate => L-Arginine. N-(L-Arginino)succinate <=> Fumarate + L-Arginine (R01086, EC 4.3.2.1). Catalysed by argininosuccinate lyase: argH (IAR63_03855).
Step 6: L-Arginine => CO2 + Ammonia. L-Arginine + 2 H2O <=> L-Ornithine + CO2 + 2 Ammonia (R13308, EC 3.5.3.27). Catalysed by arginine dihydrolase / ornithine cyclodeaminase: IAR63_10115.

Ornithine biosynthesis, glutamate => ornithine (module M00028, complete in this genome):
Step 1: L-Glutamate => N-Acetyl-L-glutamate. Acetyl-CoA + L-Glutamate <=> CoA + N-Acetyl-L-glutamate (R00259, EC 2.3.1.1). Catalysed by glutamate N-acetyltransferase / amino-acid N-acetyltransferase: argJ (IAR63_04360).
Step 2: N-Acetyl-L-glutamate => N-Acetyl-L-glutamate 5-phosphate. ATP + N-Acetyl-L-glutamate <=> ADP + N-Acetyl-L-glutamate 5-phosphate (R02649, EC 2.7.2.8). Catalysed by acetylglutamate kinase: argB (IAR63_08850).
Step 3: N-Acetyl-L-glutamate 5-phosphate => N-Acetyl-L-glutamate 5-semialdehyde. N-Acetyl-L-glutamate 5-semialdehyde + Orthophosphate + NADP+ <=> N-Acetyl-L-glutamate 5-phosphate + NADPH + H+ (R03443, EC 1.2.1.38). Catalysed by N-acetyl-gamma-glutamyl-phosphate reductase: IAR63_03905.
Step 4: N-Acetyl-L-glutamate 5-semialdehyde => N-Acetylornithine. N-Acetylornithine + 2-Oxoglutarate <=> N-Acetyl-L-glutamate 5-semialdehyde + L-Glutamate (R02283, EC 2.6.1.11). Catalysed by acetylornithine/N-succinyldiaminopimelate aminotransferase: IAR63_16730.
Step 5: N-Acetylornithine <=> L-Ornithine. N-Acetylornithine + L-Glutamate <=> L-Ornithine + N-Acetyl-L-glutamate (R02282, EC 2.3.1.35). Catalysed by glutamate N-acetyltransferase / amino-acid N-acetyltransferase: argJ.

Further reactions:
  L-Glutamine => Ammonia. L-Glutamine + H2O <=> L-Glutamate + Ammonia (R00256, EC 3.5.1.2, 6.3.5.5). Catalysed by glutaminase: IAR63_13375; carbamoyl-phosphate synthase large subunit: carB; carbamoyl-phosphate synthase small subunit: carA; phosphoribosylformylglycinamidine synthase subunit PurQ / glutaminase: purQ (IAR63_10095).
  Urea => Ammonia + HCO3-. Urea + 2 H2O <=> HCO3- + 2 Ammonia (R13420, EC 3.5.1.5). Catalysed by urease subunit alpha: ureC (IAR63_08960); urease subunit beta: IAR63_08965; urease subunit gamma: ureA (IAR63_08970).
  2-Oxoglutarate => L-Glutamate. L-Aspartate + 2-Oxoglutarate <=> Oxaloacetate + L-Glutamate (R00355, EC 2.6.1.1). Catalysed by aspartate aminotransferase: IAR63_11165.

Compounds on the reference map, across all species:
CO2; Ammonia; L-Glutamate; 2-Oxoglutarate; L-Aspartate; L-Arginine; L-Glutamine; L-Ornithine; Urea; Fumarate; Carbamoyl phosphate; HCO3-; L-Citrulline; N-Acetylornithine; N-Acetyl-L-glutamate; Urea-1-carboxylate; N-Acetyl-L-glutamate 5-semialdehyde; N-(L-Arginino)succinate; N-Acetyl-L-glutamate 5-phosphate; N-Acetyl-L-citrulline; LysW-L-glutamate; LysW-L-glutamyl 5-phosphate; LysW-L-glutamate 5-semialdehyde; LysW-L-ornithine

Modules complete in this genome:
  Ornithine biosynthesis, glutamate => ornithine (M00028)
  Arginine biosynthesis, ornithine => arginine (M00844)
  Ornithine-ammonia cycle (M00978)

Related pathways:
  Citrate cycle (TCA cycle); Pyrimidine metabolism; Alanine, aspartate and glutamate metabolism; Arginine and proline metabolism; D-Amino acid metabolism; Nitrogen metabolism
